One subsystem of EMBL GEMs Streptomyces auratus AGR0001, a genome-scale metabolic model of Streptomyces auratus AGR0001: 3 reactions and 6 genes.
The model file names no subsystems; reactions are grouped by the subsystem or pathway that their identifiers have in BiGG, VMH, KEGG or MetaCyc, so a group may be only a fragment of its pathway.

1. Acyl-CoA dehydrogenase (butanoyl-CoA), EC 1.3.99.2
   Crotonoyl-CoA + H+ + NADH => Butanoyl-CoA + NAD+  (cytosol)
   Genes: WP_006601595.1 or WP_006601597.1 or WP_040899106.1 or WP_040900684.1

2. Acyl-CoA dehydrogenase (hexanoyl-CoA), EC 1.3.1.44
   H+ + Trans-Hex-2-enoyl-CoA + NADH => Hexanoyl-CoA (n-C6:0CoA) + NAD+  (cytosol)
   Genes: WP_006601595.1 or WP_040899106.1

3. Fatty acid  CoA ligase  tetradecanoate
   ATP + CoA + Tetradecanoate (n-C14:0) => AMP + Diphosphate + Tetradecanoyl-CoA (n-C14:0CoA)  (cytosol)
   Genes: WP_006602257.1 or WP_006607684.1

Subsystem: Fatty Acid Degradation